XMP biosynthesis via de novo pathway in Planotetraspora silvatica

Class: Purine metabolism. Proteins placed by automatic annotation (unreviewed entries).

Sub-pathway: XMP from IMP
Step 1 of 1: IMP dehydrogenase (EC 1.1.1.205). Genes: guaB (Psi02_35850, A0A8J3UPN8)
  IMP + NAD(+) + H2O = XMP + NADH + H(+) [RHEA:11708]
